Hydrogen sulfide biosynthesis in Calditerricola satsumensis

Class: Sulfur metabolism. Proteins placed by automatic annotation (unreviewed entries).

Sub-pathway: sulfite from sulfate
Step 1 of 3: sulfate adenylyltransferase (EC 2.7.7.4). Genes: sat (GCM10007043_20640, A0A8J3FFT8)
  sulfate + ATP + H(+) = adenosine 5'-phosphosulfate + diphosphate [RHEA:18133]
